EMBL GEMs Spiroplasma citri R8 A2, a genome-scale metabolic model of Spiroplasma citri R8 A2: subsystems with one or two reactions
The model file names no subsystems; reactions are grouped by the subsystem or pathway that their identifiers have in BiGG, VMH, KEGG or MetaCyc, so a group may be only a fragment of its pathway.

Aminosugars metabolism
1. Phosphoacetylglucosamine mutase, EC 5.4.2.3
   N-Acetyl-D-glucosamine 6-phosphate <=> N-Acetyl-D-glucosamine 1-phosphate  (cytosol)

Nucleotides
1. Adenylate kinase (d form)
   DAMP + DATP <=> 2 DADP  (cytosol)
   Genes: SCITRI_RS01665

IMP Biosynthesis
1. Phosphoribosylaminoimidazole carboxylase, EC 4.1.1.21
   5-amino-1-(5-phospho-D-ribosyl)imidazole + CO2 <=> 5-amino-1-(5-phospho-D-ribosyl)imidazole-4-carboxylate + H+  (cytosol)

TCA cycle
1. Pyruvate dehydrogenase (dihydrolipoamide dehydrogenase) reversible, EC 1.8.1.4
   NAD+ + Dihydrolipoamide => H+ + NADH + Lipoamide  (cytosol)
   Genes: lpdA
2. Oxoglutarate dehydrogenase (lipoamide), EC 1.2.4.2
   2-Oxoglutarate + H+ + Lipoamide <=> CO2 + S Succinyldihydrolipoamide  (cytosol)

Methylglyoxal Metabolism
1. Methylglyoxal synthase, EC 4.2.3.3
   Dihydroxyacetone phosphate => Methylglyoxal + Phosphate  (cytosol)
   Genes: none (spontaneous)
2. Aldose reductase (methylglyoxal), EC 1.1.1.-
   H+ + Methylglyoxal + NADPH => Acetol + NADP+  (cytosol)
   Genes: SCITRI_RS08265

ARG transport
1. Arginine/ornithine antiporter
   Ornithine [cytosol] + L-Arginine [extracellular space] <=> L-Arginine [cytosol] + Ornithine [extracellular space]

Alanine and Aspartate Metabolism
1. Asparagine synthetase, EC 6.3.1.1
   L-Aspartate + ATP + Ammonium => AMP + L-Asparagine + H+ + Diphosphate  (cytosol)
   Genes: SCITRI_RS00095
2. Aspartate transaminase, EC 2.6.1.1
   2-Oxoglutarate + L-Aspartate <=> L-Glutamate + Oxaloacetate  (cytosol)

Nitrogen metabolism
1. Carbamate kinase, EC 2.7.2.2
   ATP + CO2 + Ammonium <=> ADP + Carbamoyl phosphate + 2 H+  (cytosol)
   Genes: arcC
2. Glutamate dehydrogenase (NAD), EC 1.4.1.3
   L-Glutamate + H2O + NAD+ <=> 2-Oxoglutarate + 2 H+ + NADH + Ammonia  (cytosol)

Purine metabolism
1. Deoxyadenosine kinase, EC 2.7.1.76
   ATP + Deoxyadenosine => ADP + DAMP + H+  (cytosol)
   Genes: SCITRI_RS02490

Pyrimidine metabolism
1. DCMP deaminase, EC 3.5.4.12
   DCMP + H+ + H2O <=> DUMP + Ammonium  (cytosol)
   Genes: SCITRI_RS05440
2. Pyrimidine-nucleoside phosphorylase (cytosine), EC 2.4.2.2
   Cytosine + Alpha-D-Ribose 1-phosphate => Cytidine + Phosphate  (cytosol)
   Genes: SCITRI_RS02470

Folate biosynthesis
1. Dihydroneopterin aldolase
   Dihydroneopterin => Glycolaldehyde + 2 Amino 4 hydroxy 6 hydroxymethyl 7 8 dihydropteridine  (cytosol)
2. Dihydropteroate synthase
   4-Aminobenzoate + 2 Amino 4 hydroxy 6 hydroxymethyl 7 8 dihydropteridine => Dihydropteroate + H2O  (cytosol)

Tetrahydrobiopterin
1. 6,7-dihydropteridine reductase, EC 1.5.1.34
   H+ + NADH + 6,7-Dihydrobiopterin => NAD+ + Tetrahydrobiopterin  (cytosol)

Fatty Acid Metabolism
1. FAO10
   ATP + 9 CoA + 7 FAD + 8 H2O + 8 NAD+ + Octadecenoate (n-C18:1) => 9 Acetyl-CoA + AMP + 7 FADH2 + 8 H+ + 8 NADH + Diphosphate  (cytosol)
2. FAS200
   3 H+ + Malonyl-CoA + 2 NADPH + Octadecanoate (n-C18:0) => CO2 + CoA + H2O + 2 NADP+ + Arachidic acid  (cytosol)

Fructose and mannose metabolism
1. D Fructose 1 phosphate D glyceraldehyde 3 phosphate lyase, EC 4.1.2.13
   D-Fructose 1-phosphate <=> Dihydroxyacetone phosphate + D-Glyceraldehyde  (cytosol)
   Genes: fba

Methane metabolism
1. Formate dehydrogenase, EC 1.2.1.2
   Formate + NAD+ => CO2 + NADH  (cytosol)

Glycine, serine and threonine metabolism
1. Glycine-cleavage complex, EC 1.4.4.2
   Glycine + H+ + Lipoylprotein => CO2 + S Aminomethyldihydrolipoylprotein  (cytosol)

One carbon pool by folate
1. Glycine cleavage complex, EC 2.1.2.10
   5,6,7,8-Tetrahydrofolate + S Aminomethyldihydrolipoylprotein => 5,10-Methylenetetrahydrofolate + Ammonium + Dihydrolipolprotein  (cytosol)

Glutamate metabolism
1. Glutamine synthetase, EC 6.3.1.2
   ATP + L-Glutamate + Ammonium => ADP + L-Glutamine + H+ + Phosphate  (cytosol)

Carbohydrates and related molecules
1. Gluconokinase, EC 2.7.1.12
   ATP + D Gluconate => 6-Phospho-D-gluconate + ADP + H+  (cytosol)
   Genes: SCITRI_RS06495

Central Metabolism
1. Isobutyryl-CoA mutase, EC 5.4.99.13
   Butanoyl-CoA <=> Isobutyryl-CoA  (cytosol)

Anaplerotic Reactions
1. Malate synthase, EC 2.3.3.9
   Acetyl-CoA + Glyoxylate + H2O => CoA + H+ + L-Malate  (cytosol)
2. Inorganic diphosphatase, EC 3.6.1.1
   H2O + Diphosphate => H+ + 2 Phosphate  (cytosol)
   Genes: SCITRI_RS02500

Polyprenyl Metabolism
1. 2C-methyl-D-erythritol 2,4 cyclodiphosphate dehydratase
   2-C-methyl-D-erythritol 2,4-cyclodiphosphate + H+ => 1-hydroxy-2-methyl-2-(E)-butenyl 4-diphosphate + H2O  (cytosol)

Vitamins and Cofactor Biosynthesis
1. 5,10-methylenetetrahydrofolate reductase (FADH2), EC 1.7.99.5
   FADH2 + H+ + 5,10-Methylenetetrahydrofolate => 5-Methyltetrahydrofolate + FAD  (cytosol)

Energy Metabolism
1. NAD:FAD oxidoreductase
   FADH2 + 2 NAD+ + Ferredoxin (reduced form 4:2) <=> FAD + 2 NADH + Ferredoxin (oxidized form 4:2)  (cytosol)

NAD Metabolism
1. Nicotinate-mononucleotide adenylyltransferase, EC 6.3.5.1
   ATP + Deamino-NAD+ + L-Glutamine + H2O => AMP + L-Glutamate + H+ + NAD+ + Diphosphate  (cytosol)
   Genes: nadE

Nicotinate and nicotinamide metabolism
1. NAPRTase, EC 2.4.2.11
   H+ + Nicotinate + 5-Phospho-alpha-D-ribose 1-diphosphate => Nicotinate D-ribonucleotide + Diphosphate  (cytosol)
   Genes: SCITRI_RS08470

Other
1. Ammomnium proton dissociation
   H+ + Ammonia <=> Ammonium  (cytosol)
   Genes: none (spontaneous)

Biomass and maintenance functions
1. Nucleoside-triphosphatase (ATP), EC 3.6.4.9
   ATP + H2O => ADP + H+ + Phosphate  (cytosol)
   Genes: ftsH or rsgA or dnaK
2. ATP maintenance requirement, EC 3.6.1.15, 3.6.1.3, 3.6.1.5
   ATP + H2O => ADP + H+ + Phosphate  (cytosol)
   Genes: none (spontaneous)

Sulfur metabolism
1. PAPSSH, EC 3.6.2.2
   H2O + 3'-Phosphoadenylyl sulfate => 2 H+ + Adenosine 3',5'-bisphosphate + Sulfate  (cytosol)

Homogentisate Pathway
1. L-Phenylalanine,tetrahydrobiopterin:oxygen oxidoreductase (4-hydroxylating) Phenylalanine, tyrosine and tryptophan biosynthesis EC:1.14.16.1
   O2 + L-Phenylalanine + Tetrahydrobiopterin => H2O + L-Tyrosine + 6,7-Dihydrobiopterin  (cytosol)

Amino Acid Metabolism
1. Pyridoxal-5-phosphate synthase
   Glyceraldehyde 3-phosphate + L-Glutamine + Alpha-D-Ribose 5-phosphate => L-Glutamate + H+ + 3 H2O + Phosphate + Pyridoxal 5'-phosphate  (cytosol)

Propanoate metabolism
1. Propionyl-CoA carboxylase, EC 6.4.1.3
   ATP + Bicarbonate + Propanoyl-CoA => ADP + H+ + (S)-Methylmalonyl-CoA + Phosphate  (cytosol)

Histidine metabolism
1. Phosphoribosylpyrophosphate synthetase, EC 2.7.6.1
   ATP + Alpha-D-Ribose 5-phosphate <=> AMP + H+ + 5-Phospho-alpha-D-ribose 1-diphosphate  (cytosol)
   Genes: SCITRI_RS00955

Threonine and Lysine Metabolism
1. Phospho-L-threonine phosphatase (periplasmic), EC 3.1.3
   H2O + L-Threonine O-3-phosphate => Phosphate + L-Threonine  (periplasm)

Amino acids and related molecules
1. 5 deoxyribos 5 ylhomocysteinase, EC 4.4.1.21
   H2O + S-Ribosyl-L-homocysteine => L-Homocysteine + D-Ribose  (cytosol)

Oxidoreduction of electron transfer metabolites
1. Succinyl-coA reductase (NADPH), EC 1.2.1.76
   H+ + NADPH + Succinyl-CoA <=> CoA + NADP+ + Succinic semialdehyde  (cytosol)
   Genes: SCITRI_RS02415

Valine, leucine, and isoleucine metabolism
1. L-threonine deaminase, EC 4.3.1.19
   L-Threonine => 2-Oxobutanoate + Ammonium  (cytosol)
   Genes: WP_084566875.1
2. Valine transaminase, EC 2.6.1.6
   2-Oxoglutarate + L-Valine <=> 3-Methyl-2-oxobutanoate + L-Glutamate  (cytosol)

Oxidative Phosphorylation
1. Thioredoxin reductase (NADPH), EC 1.8.1.9
   H+ + NADPH + Oxidized thioredoxin => NADP+ + Reduced thioredoxin  (cytosol)
   Genes: trxA or trxB or SCITRI_RS06105

Aminosugar metabolism
1. UDP-N-acetyl-D-glucosamine 2-epimerase (Hydrolysis), EC 5.1.3.7
   H2O + UDP-N-acetyl-D-glucosamine => N-Acetyl-D-mannosamine + H+ + UDP  (cytosol)